Glycolysis / Gluconeogenesis in Vibrio natriegens NBRC 15636 = ATCC 14048 = DSM 759
Subsystem of model_VN_M9_vio-o2 (27410/group-assignment-2021-group_1_vibrio_natriegens_2021), a genome-scale metabolic model of Vibrio natriegens NBRC 15636 = ATCC 14048 = DSM 759. It holds 24 reactions and 40 genes.
The model file names no subsystems; reactions are grouped by the subsystem or pathway that their identifiers have in BiGG, VMH, KEGG or MetaCyc, so a group may be only a fragment of its pathway.

1. Alcohol dehydrogenase (ethanol, NADP) (ALCD2y), EC 1.1.1.1, 1.1.1.184, 1.1.1.2
   Ethanol + NADP+ <=> Acetaldehyde + H+ + NADPH  (cytosol)
   Genes: WP_014234726.1 or WP_020335219.1

2. Enolase (ENO), EC 4.2.1.11
   D-Glycerate 2-phosphate <=> H2O + Phosphoenolpyruvate  (cytosol)
   Genes: WP_014232985.1

3. Pyruvate kinase (PYK), EC 2.7.1.40
   ADP + H+ + Phosphoenolpyruvate => ATP + Pyruvate  (cytosol)
   Genes: WP_014230734.1 or WP_014232490.1 or WP_020335623.1

4. L-lactate dehydrogenase (LDH_L), EC 1.1.1.27
   L-Lactate + NAD+ <=> H+ + NADH + Pyruvate  (cytosol)
   Genes: WP_014233519.1

5. Pyruvate dehydrogenase (PDH), EC 2.3.1.12
   CoA + NAD+ + Pyruvate => Acetyl-CoA + CO2 + NADH  (cytosol)
   Genes: WP_020336079.1 or (WP_014232944.1 and WP_014232946.1) or (WP_014234327.1 and WP_020334966.1) or (WP_020334975.1 and WP_020334977.1) or (WP_014232944.1 and WP_014232946.1 and WP_020333942.1)

6. Phosphoenolpyruvate synthase (PPS), EC 2.7.9.2
   ATP + H2O + Pyruvate => AMP + 2 H+ + Phosphoenolpyruvate + Phosphate  (cytosol)
   Genes: WP_020334436.1 or WP_020334978.1

7. Glycine-cleavage complex (GCCc), EC 1.8.1.4
   NAD+ + Dihydrolipolprotein => H+ + NADH + Lipoylprotein  (cytosol)
   Genes: WP_020336079.1

8. Phosphoglycerate mutase (PGM), EC 5.4.2.12
   D-Glycerate 2-phosphate <=> 3-Phospho-D-glycerate  (cytosol)
   Genes: WP_014233217.1 or WP_020334227.1

9. Phosphoglycerate kinase (PGK), EC 2.7.2.3
   3-Phospho-D-glycerate + ATP <=> 3-Phospho-D-glyceroyl phosphate + ADP  (cytosol)
   Genes: WP_014233019.1

10. Glyceraldehyde-3-phosphate dehydrogenase (GAPD), EC 1.2.1.59
   Glyceraldehyde 3-phosphate + NAD+ + Phosphate <=> 3-Phospho-D-glyceroyl phosphate + H+ + NADH  (cytosol)
   Genes: WP_014232584.1 or WP_020334051.1 or WP_020334141.1

11. Glyceraldehyde-3-phosphate dehydrogenase (NAD(P)+) (phosphorylating) (GAPDi_nadp), EC 1.2.1.59
   3-Phospho-D-glyceroyl phosphate + H+ + NADPH => Glyceraldehyde 3-phosphate + NADP+ + Phosphate  (cytosol)
   Genes: WP_020334051.1

12. Fructose-bisphosphate aldolase (FBA), EC 4.1.2.13
   D-Fructose 1,6-bisphosphate <=> Dihydroxyacetone phosphate + Glyceraldehyde 3-phosphate  (cytosol)
   Genes: WP_014233018.1

13. Triose-phosphate isomerase (TPI), EC 5.3.1.1
   Dihydroxyacetone phosphate <=> Glyceraldehyde 3-phosphate  (cytosol)
   Genes: WP_020335791.1

14. Fructose-bisphosphatase (FBP), EC 3.1.3.11
   D-Fructose 1,6-bisphosphate + H2O => D-Fructose 6-phosphate + Phosphate  (cytosol)
   Genes: WP_020335825.1 or WP_024372772.1

15. Phosphofructokinase (PFK), EC 2.7.1.11
   ATP + D-Fructose 6-phosphate => ADP + D-Fructose 1,6-bisphosphate + H+  (cytosol)
   Genes: WP_014233238.1

16. Glucose-6-phosphate isomerase (PGI), EC 5.3.1.9
   D-Glucose 6-phosphate <=> D-Fructose 6-phosphate  (cytosol)
   Genes: WP_020334604.1

17. Glucose-6-phosphate phosphatase (G6PP), EC 3.1.3.9
   D-Glucose 6-phosphate + H2O => D-Glucose + Phosphate  (cytosol)
   Genes: WP_020335081.1

18. Hexokinase (D-glucose:ATP) (HEX1), EC 2.7.1.2
   ATP + D-Glucose => ADP + D-Glucose 6-phosphate + H+  (cytosol)
   Genes: WP_014232474.1 or WP_020333369.1 or WP_020335259.1

19. 1,4-alpha-glucan branching enzyme (glycogen -> bglycogen) (GLBRAN2), EC 2.4.1.18
   Glycogen => Branching glycogen  (cytosol)
   Genes: WP_020333473.1

20. Glycogen phosphorylase (GLCP2), EC 2.4.1.1
   Branching glycogen + Phosphate => D-Glucose 1-phosphate  (cytosol)
   Genes: WP_020333475.1

21. Glucose-1-phosphate adenylyltransferase (GLGC), EC 2.7.7.27
   ATP + D-Glucose 1-phosphate + H+ => ADPglucose + Diphosphate  (cytosol)
   Genes: WP_014231328.1 or WP_020334926.1

22. Glycogen synthase (ADPGlc) (GLCS1), EC 2.4.1.21
   ADPglucose => ADP + Glycogen + H+  (cytosol)
   Genes: WP_020332873.1 or WP_020335723.1

23. Glycogen phosphorylase (GLCP)
   Glycogen + Phosphate => D-Glucose 1-phosphate  (cytosol)
   Genes: WP_020333473.1 or WP_020333475.1

24. Glycogen debranching enzyme (bglycogen -> glycogen) (GLDBRAN2), EC 2.4.1.18
   Branching glycogen => Glycogen  (cytosol)
   Genes: WP_020333485.1

Genes: WP_014234726.1, WP_020335219.1, WP_014232985.1, WP_014233018.1, WP_020335825.1, WP_024372772.1, WP_020335081.1, WP_014232584.1, WP_020334051.1, WP_020334141.1, WP_020336079.1, WP_020333473.1, WP_020333475.1, WP_020332873.1, WP_020335723.1, WP_020333485.1, WP_014231328.1, WP_020334926.1, WP_014232474.1, WP_020333369.1, WP_020335259.1, WP_014233519.1, WP_014232944.1, WP_014232946.1, WP_014234327.1, WP_020334966.1, WP_020334975.1, WP_020334977.1, WP_020333942.1, WP_014233238.1, WP_020334604.1, WP_014233019.1, WP_014233217.1, WP_020334227.1, WP_020334436.1, WP_020334978.1, WP_014230734.1, WP_014232490.1, WP_020335623.1, WP_020335791.1